Organism: Nocardia yunnanensis. Proteins placed by automatic annotation (unreviewed entries).

Member: ethanolamine ammonia-lyase (EC 4.3.1.7). Genes: eutB (D7D52_27460, A0A386ZI95), eutC (D7D52_27465, A0A386ZIH8)
  ethanolamine = acetaldehyde + NH4(+) [RHEA:15313]

Pathway: ethanolamine degradation (amine and polyamine degradation) in Nocardia yunnanensis.
